Tricarboxylic acid cycle in Thauera propionica

Class: Carbohydrate metabolism. Proteins placed by automatic annotation (unreviewed entries).

Sub-pathway: isocitrate from oxaloacetate
Step 1 of 2: citrate synthase (unknown stereospecificity) (EC 2.3.3.16); citrate (Si)-synthase (EC 2.3.3.1). Genes: gltA (CGK74_06005, A0A235EZ77)
  oxaloacetate + acetyl-CoA + H2O = citrate + CoA + H(+) [RHEA:16845]
Step 2 of 2: aconitate hydratase (EC 4.2.1.3); 2-methylisocitrate dehydratase (EC 4.2.1.99). Genes: acnB (CGK74_14800, A0A235EVG4)
  citrate = D-threo-isocitrate [RHEA:10336]
  (2S,3R)-3-hydroxybutane-1,2,3-tricarboxylate = 2-methyl-cis-aconitate + H2O [RHEA:17941]

Sub-pathway: succinate from succinyl-CoA (ligase route)
Step 1 of 1: succinate--CoA ligase (ADP-forming) (EC 6.2.1.5); succinate--CoA ligase (GDP-forming) (EC 6.2.1.4). Genes: sucC (CGK74_01845, A0A235F0Z4), sucD (CGK74_01840, A0A235F2T0)
  succinate + ATP + CoA = succinyl-CoA + ADP + phosphate [RHEA:17661]
  GTP + succinate + CoA = succinyl-CoA + GDP + phosphate [RHEA:22120]

Sub-pathway: fumarate from succinate (eukaryal route)
Step 1 of 1: succinate dehydrogenase (EC 1.3.5.1). Genes: CGK74_05990 (A0A235F003)
  a quinone + succinate = fumarate + a quinol [RHEA:40523]

Not placed at a step:
Other members. Genes: sdhD (CGK74_05985, A0A235EZ78)
